Lipopolysaccharide Biosynthesis / Recycling in Budvicia aquatica DSM 5075 ATCC 35567
Subsystem of EMBL GEMs Budvicia aquatica DSM 5075 ATCC 35567, a genome-scale metabolic model of Budvicia aquatica DSM 5075 ATCC 35567. It holds 53 reactions and 39 genes.
The model file names no subsystems; reactions are grouped by the subsystem or pathway that their identifiers have in BiGG, VMH, KEGG or MetaCyc, so a group may be only a fragment of its pathway.

reaction | equation | compartment | EC | gene rule | PMID
ECAtpp: Enterobacterial common antigen transferase (flippase, cytoplasm to periplasm) | Undecaprenyl-diphospho N-acetylglucosamine-N-acetylmannosaminuronate-N-acetamido-4,6-dideoxy-D-galactose [cytosol] => Undecaprenyl-diphospho N-acetylglucosamine-N-acetylmannosaminuronate-N-acetamido-4,6-dideoxy-D-galactose [periplasm] | several | - | WP_029095589.1 | -
ECAP1pp: Enterobacterial common antigen polymerase (periplasm) | 2 Undecaprenyl-diphospho N-acetylglucosamine-N-acetylmannosaminuronate-N-acetamido-4,6-dideoxy-D-galactose => (enterobacterial common antigen)x2 undecaprenyl-diphosphate + H+ + Undecaprenyl diphosphate | periplasm | - | WP_029095582.1 and WP_029095591.1 | -
ECAP2pp: Enterobacterial common antigen polymerase (periplasm) | (enterobacterial common antigen)x2 undecaprenyl-diphosphate + Undecaprenyl-diphospho N-acetylglucosamine-N-acetylmannosaminuronate-N-acetamido-4,6-dideoxy-D-galactose => (enterobacterial common antigen)x3 undecaprenyl-diphosphate + H+ + Undecaprenyl diphosphate | periplasm | - | WP_029095582.1 and WP_029095591.1 | -
ECAP3pp: Enterobacterial common antigen polymerase (periplasm) | (enterobacterial common antigen)x3 undecaprenyl-diphosphate + Undecaprenyl-diphospho N-acetylglucosamine-N-acetylmannosaminuronate-N-acetamido-4,6-dideoxy-D-galactose => (enterobacterial common antigen)x4 undecaprenyl-diphosphate + H+ + Undecaprenyl diphosphate | periplasm | - | WP_029095582.1 and WP_029095591.1 | -
ECA4OALpp: Enterobacterial common antigen (x4) O-antigen ligase (periplasm) | Core oligosaccharide lipid A + (enterobacterial common antigen)x4 undecaprenyl-diphosphate => (enterobacterial common antigen)x4 core oligosaccharide lipid A + H+ + Undecaprenyl diphosphate | periplasm | - | WP_029093252.1 | -
ECA4COLIPAabctex: Enterobacterial common antigen (x4) core oligosaccharide lipid A transport via ABC system (periplasm to extracellular) | ATP [cytosol] + H2O [cytosol] + (enterobacterial common antigen)x4 core oligosaccharide lipid A [periplasm] => ADP [cytosol] + H+ [cytosol] + Phosphate [cytosol] + (enterobacterial common antigen)x4 core oligosaccharide lipid A [extracellular space] | several | - | WP_029092956.1 and WP_029092957.1 and WP_029097038.1 and WP_029097039.1 and WP_029097040.1 | -
COLIPAKpp: Lipid A core kinase (periplasm) | Core oligosaccharide lipid A + Undecaprenyl diphosphate => Core oligosaccharide lipid A diphosphate + Undecaprenyl phosphate | periplasm | - | WP_029094123.1 | -
COLIPAPabctex: Core oligosaccharide lipid A diphosphate transport via ABC system (periplasm to extracellular) | ATP [cytosol] + H2O [cytosol] + Core oligosaccharide lipid A diphosphate [periplasm] => ADP [cytosol] + H+ [cytosol] + Phosphate [cytosol] + Core oligosaccharide lipid A diphosphate [extracellular space] | several | - | WP_029092956.1 and WP_029092957.1 and WP_029097038.1 and WP_029097039.1 and WP_029097040.1 | -
UDCPPtppi: Undecaprenyl phosphate transport (cytoplasm to periplasm) | Undecaprenyl phosphate [periplasm] => Undecaprenyl phosphate [cytosol] | several | - | - | -
K2L4Aabctex: KDO(2)-lipid IV A transport via ABC system (periplasm to extracellular) | ATP [cytosol] + H2O [cytosol] + KDO(2)-lipid IV(A) [periplasm] => ADP [cytosol] + H+ [cytosol] + Phosphate [cytosol] + KDO(2)-lipid IV(A) [extracellular space] | several | - | WP_029092956.1 and WP_029092957.1 and WP_029097038.1 and WP_029097039.1 and WP_029097040.1 | -
KDOPS: 3-deoxy -D-manno-octulosonic -acid 8-phosphate synthase | D-Arabinose 5-phosphate + H2O + Phosphoenolpyruvate => 3-Deoxy-D-manno-octulosonate 8-phosphate + Phosphate | cytosol | 2.5.1.55 | WP_029092699.1 | -
KDOPP: 3-deoxy-manno-octulosonate-8-phosphatase | H2O + 3-Deoxy-D-manno-octulosonate 8-phosphate => 3-Deoxy-D-manno-2-octulosonate + Phosphate | cytosol | 3.1.3.45 | WP_029097041.1 | -
KDOCT2: 3-deoxy-manno-octulosonate cytidylyltransferase | CTP + 3-Deoxy-D-manno-2-octulosonate => CMP-3-deoxy-D-manno-octulosonate + Diphosphate | cytosol | 2.7.7.38 | WP_029093520.1 | -
MOAT: 3-deoxy-D-manno-octulosonic acid transferase | CMP-3-deoxy-D-manno-octulosonate + 2,3,2'3'-Tetrakis(beta-hydroxymyristoyl)-D-glucosaminyl-1,6-beta-D-glucosamine 1,4'-bisphosphate => CMP + H+ + KDO-lipid IV(A) | cytosol | 2.4.99.12 | WP_029093257.1 | -
MOAT2: 3-deoxy-D-manno-octulosonic acid transferase | CMP-3-deoxy-D-manno-octulosonate + KDO-lipid IV(A) => CMP + H+ + KDO(2)-lipid IV(A) | cytosol | 2.4.99.13 | WP_029093257.1 | -
EDTXS1: Endotoxin Synthesis (lauroyl transferase) | Dodecanoyl-ACP (n-C12:0ACP) + KDO(2)-lipid IV(A) => Acyl carrier protein + KDO(2)-lipid IV(A) with laurate | cytosol | 2.3.1.241 | WP_029094747.1 | -
UAGAAT: UDP-N-acetylglucosamine acyltransferase | (R)-3-Hydroxytetradecanoyl-[acyl-carrier protein] + UDP-N-acetyl-D-glucosamine <=> Acyl carrier protein + UDP-3-O-(3-hydroxytetradecanoyl)-N-acetylglucosamine | cytosol | 2.3.1.129 | WP_029094440.1 or (WP_029094440.1 and WP_029095374.1) | -
UHGADA: UDP-3-O-acetylglucosamine deacetylase | H2O + UDP-3-O-(3-hydroxytetradecanoyl)-N-acetylglucosamine => Acetate + UDP-3-O-(3-hydroxytetradecanoyl)-D-glucosamine | cytosol | 3.5.1.108 | WP_029093130.1 | -
U23GAAT: UDP-3-O-(3-hydroxymyristoyl)glucosamine acyltransferase | (R)-3-Hydroxytetradecanoyl-[acyl-carrier protein] + UDP-3-O-(3-hydroxytetradecanoyl)-D-glucosamine => Acyl carrier protein + H+ + UDP-2,3-bis(3-hydroxytetradecanoyl)glucosamine | cytosol | 2.3.1.191 | WP_029094438.1 | -
LPADSS: Lipid A disaccaride synthase | 2,3-Bis(3-hydroxytetradecanoyl)-beta-D-glucosaminyl 1-phosphate + UDP-2,3-bis(3-hydroxytetradecanoyl)glucosamine => H+ + Lipid A Disaccharide + UDP | cytosol | 2.4.1.182 | WP_029094441.1 | -
TDSK: Tetraacyldisaccharide 4'kinase | ATP + Lipid A Disaccharide => ADP + H+ + 2,3,2'3'-Tetrakis(beta-hydroxymyristoyl)-D-glucosaminyl-1,6-beta-D-glucosamine 1,4'-bisphosphate | cytosol | 2.7.1.130 | WP_029093522.1 | -
USHD: UDP-sugar hydrolase | H2O + UDP-2,3-bis(3-hydroxytetradecanoyl)glucosamine => 2 H+ + 2,3-Bis(3-hydroxytetradecanoyl)-beta-D-glucosaminyl 1-phosphate + UMP | cytosol | 3.6.1.54 | WP_029095505.1 | -
EDTXS2: Endotoxin Synthesis (myristoyl transferase) | KDO(2)-lipid IV(A) with laurate + Myristoyl-ACP (n-C14:0ACP) => Acyl carrier protein + KDO(2)-lipid (A) | cytosol | 2.3.1.243 | WP_029094228.1 | -
HEPT1: Heptosyltransferase I (LPS core synthesis) | ADP-L-glycero-D-manno-heptose + KDO(2)-lipid (A) => ADP + H+ + Heptosyl-kdo2-lipidA | cytosol | 2.4 | WP_029093250.1 | -
HEPT2: Heptosyltransferase II (LPS core synthesis) | ADP-L-glycero-D-manno-heptose + Heptosyl-kdo2-lipidA => ADP + H+ + Heptosyl-heptosyl-kdo2-lipidA | cytosol | 2 | WP_029093249.1 | -
HEPK1: LPS heptose kinase I (LPS core synthesis) | ATP + Heptosyl-heptosyl-kdo2-lipidA => ADP + H+ + Phospho-heptosyl-heptosyl-kdo2-lipidA | cytosol | - | - | -
HEPT3: Heptosyltransferase III (LPS core synthesis) | ADP-L-glycero-D-manno-heptose + Phospho-heptosyl-heptosyl-kdo2-lipidA => ADP + H+ + Heptosyl-phospho-heptosyl-heptosyl-kdo2-lipidA | cytosol | - | - | -
HEPK2: LPS heptose kinase II (LPS core synthesis) | ATP + Heptosyl-phospho-heptosyl-heptosyl-kdo2-lipidA => ADP + H+ + Phospho-heptosyl-phospho-heptosyl-heptosyl-kdo2-lipidA | cytosol | - | - | -
MOAT3C: 3-deoxy-D-manno-octulosonic acid transferase III (LPS core biosynthesis) | CMP-3-deoxy-D-manno-octulosonate + Phospho-heptosyl-phospho-heptosyl-heptosyl-kdo2-lipidA => CMP + H+ + Kdo-phospho-heptosyl-phospho-heptosyl-heptosyl-kdo2-lipidA | cytosol | - | - | -
RHAT1: Rhamnosyltransferase I (LPS core biosynthesis) | DTDP-L-rhamnose + Kdo-phospho-heptosyl-phospho-heptosyl-heptosyl-kdo2-lipidA => DTDP + H+ + Inner core oligosaccharide lipid A (E coli) | cytosol | - | - | -
GLCTR1: Glucosyltransferase I (LPS core synthesis) | Inner core oligosaccharide lipid A (E coli) + UDPglucose => Glucosyl-inner core oligosaccharide lipid A + H+ + UDP | cytosol | - | WP_029093255.1 | -
GALT1: Galactosyltransferase I (LPS core synthesis) | Glucosyl-inner core oligosaccharide lipid A + UDPglucose => Galactosyl-glucosyl-inner core oligosaccharide lipid A + H+ + UDP | cytosol | - | - | -
GLCTR2: Glucosyltransferase II (LPS core synthesis) | Galactosyl-glucosyl-inner core oligosaccharide lipid A + UDPglucose => Glucosyl-galactosyl-glucosyl-inner core oligosaccharide lipid A + H+ + UDP | cytosol | - | WP_029094559.1 | -
GLCTR3: Glucosyltransferase III (LPS core synthesis) | Glucosyl-galactosyl-glucosyl-inner core oligosaccharide lipid A + UDPglucose => Glucosyl-glucosyl-galactosyl-glucosyl-inner core oligosaccharide lipid A + H+ + UDP | cytosol | - | WP_029094559.1 | -
HEPT4: Heptosyltransferase IV (LPS core synthesis) | ADP-L-glycero-D-manno-heptose + Glucosyl-glucosyl-galactosyl-glucosyl-inner core oligosaccharide lipid A => ADP + Core oligosaccharide lipid A + H+ | cytosol | 2.4.1.56 | - | -
COLIPAabcpp: Core oligosaccharide lipid A transport via ABC system (periplasm) | ATP [cytosol] + Core oligosaccharide lipid A [cytosol] + H2O [cytosol] => ADP [cytosol] + H+ [cytosol] + Phosphate [cytosol] + Core oligosaccharide lipid A [periplasm] | several | - | WP_029093523.1 | -
COLIPAabctex: Core oligosaccharide lipid A transport via ABC system (periplasm to extracellular) | ATP [cytosol] + H2O [cytosol] + Core oligosaccharide lipid A [periplasm] => ADP [cytosol] + H+ [cytosol] + Phosphate [cytosol] + Core oligosaccharide lipid A [extracellular space] | several | - | WP_029092956.1 and WP_029092957.1 and WP_029097038.1 and WP_029097039.1 and WP_029097040.1 | -
LIPAHT2ex: Core oligosaccharide lipid A:hexadecanoate transferase (n-C16:0) (extracellular membrane) | Core oligosaccharide lipid A + H+ + Hexadecanoate (n-C16:0) => H2O + Hepta-acylated core oligosaccharide lipid A (E. coli) | extracellular space | - | WP_084167208.1 | -
LIPAabcpp: Lipid A transport via ABC system (periplasm) | ATP [cytosol] + H2O [cytosol] + KDO(2)-lipid (A) [cytosol] => ADP [cytosol] + H+ [cytosol] + Phosphate [cytosol] + KDO(2)-lipid (A) [periplasm] | several | - | WP_029093523.1 or WP_029096423.1 | -
LIPAabctex: Lipid A transport via ABC system (periplasm to extracellular) | ATP [cytosol] + H2O [cytosol] + KDO(2)-lipid (A) [periplasm] => ADP [cytosol] + H+ [cytosol] + Phosphate [cytosol] + KDO(2)-lipid (A) [extracellular space] | several | - | WP_029092956.1 and WP_029092957.1 and WP_029097038.1 and WP_029097039.1 and WP_029097040.1 | -
LIPAHTex: Lipid A:hexadecanoate transferase (n-C16:0) (extracellular membrane) | H+ + Hexadecanoate (n-C16:0) + KDO(2)-lipid (A) => H2O + Hepta-acylated KDO(2)-lipid (A) | extracellular space | - | WP_084167208.1 | -
PETNT161pp: Phosphoethanolamine transferase (c-C16:1) | KDO(2)-lipid (A) + Phosphatidylethanolamine (dihexadec-9enoyl, n-C16:1) => 1,2-Diacyl-sn-glycerol (dihexadec-9-enoyl, n-C16:1) + Phosphoethanolamine KDO(2)-lipid (A) | periplasm | - | WP_029094651.1 | -
ENLIPAabctex: Phosphoethanolamine lipid A transport via ABC system (periplasm to extracellular) | ATP [cytosol] + H2O [cytosol] + Phosphoethanolamine KDO(2)-lipid (A) [periplasm] => ADP [cytosol] + H+ [cytosol] + Phosphate [cytosol] + Phosphoethanolamine KDO(2)-lipid (A) [extracellular space] | several | - | WP_029092956.1 and WP_029092957.1 and WP_029097038.1 and WP_029097039.1 and WP_029097040.1 | -
PETNT181pp: Phosphoethanolamine transferase (c-C16:1) | KDO(2)-lipid (A) + Phosphatidylethanolamine (dioctadec-11-enoyl, n-C18:1) => 1,2-Diacyl-sn-glycerol (dioctadec-11-enoyl, n-C18:1) + Phosphoethanolamine KDO(2)-lipid (A) | periplasm | - | WP_029094651.1 | -
EDTXS3: Endotoxin Synthesis (palmitoleoyl ACP) | Cis-hexadec-9-enoyl-[acyl-carrier protein] (n-C16:1) + KDO(2)-lipid IV(A) => Acyl carrier protein + KDO(2)-lipid IV(A) with palmitoleoyl | cytosol | - | WP_036014650.1 | -
EDTXS4: Endotoxin Synthesis (myristoyl transferase) | KDO(2)-lipid IV(A) with palmitoleoyl + Myristoyl-ACP (n-C14:0ACP) => Acyl carrier protein + Cold adapted KDO(2)-lipid (A) | cytosol | - | WP_029094228.1 | -
LIPACabcpp: Lipid (cold) A transport via ABC system (periplasm) | ATP [cytosol] + H2O [cytosol] + Cold adapted KDO(2)-lipid (A) [cytosol] => ADP [cytosol] + H+ [cytosol] + Phosphate [cytosol] + Cold adapted KDO(2)-lipid (A) [periplasm] | several | - | WP_029093523.1 | -
CLIPAabctex: Cold lipid A transport via ABC system (periplasm to extracellular) | ATP [cytosol] + H2O [cytosol] + Cold adapted KDO(2)-lipid (A) [periplasm] => ADP [cytosol] + H+ [cytosol] + Phosphate [cytosol] + Cold adapted KDO(2)-lipid (A) [extracellular space] | several | - | WP_029092956.1 and WP_029092957.1 and WP_029097038.1 and WP_029097039.1 and WP_029097040.1 | -
S7PI: Sedoheptulose 7-phosphate isomerase | Sedoheptulose 7-phosphate => D-Glycero-D-manno-heptose 7-phosphate | cytosol | 5.3.1.28 | WP_029094504.1 or WP_029097077.1 or WP_036015561.1 | -
GMHEPK: D-glycero-D-manno-heptose 7-phosphate kinase | ATP + D-Glycero-D-manno-heptose 7-phosphate => ADP + D-Glycero-D-manno-heptose 1,7-bisphosphate + H+ | cytosol | - | WP_029094614.1 or WP_029094748.1 | -
GMHEPPA: D-glycero-D-manno-heptose 1,7-bisphosphate phosphatase | D-Glycero-D-manno-heptose 1,7-bisphosphate + H2O => D-Glycero-D-manno-heptose 1-phosphate + Phosphate | cytosol | - | WP_029094463.1 | -
GMHEPAT: D-glycero-D-manno-hepose 1-phosphate adenyltransferase | ATP + D-Glycero-D-manno-heptose 1-phosphate + H+ => ADP-D-glycero-D-manno-heptose + Diphosphate | cytosol | 2.7.7.70 | WP_029094614.1 or WP_029094748.1 | -
AGMHE: ADP-D-glycero-D-manno-heptose epimerase | ADP-D-glycero-D-manno-heptose => ADP-L-glycero-D-manno-heptose | cytosol | 5.1.3.20 | WP_029093248.1 | -